One subsystem of AGORA2 Murimonas intestini DSM 26524, a genome-scale metabolic model of Murimonas intestini DSM 26524, version 2.01: 5 reactions and 14 genes.
Reactions are grouped by the subsystem they have in other AGORA2 strains.

1. glutamate racemase, EC 5.1.1.3
   D-Glutamate <=> L-glutamate  (cytoplasm)
   Genes: C7383_RS12955
   MetaNetX MNXR31606

2. Glutamine Synthetase, EC 6.3.1.2
   ATP + L-glutamate + Ammonium => ADP + L-glutamine + proton + hydrogenphosphate  (cytoplasm)
   Genes: C7383_RS19745 or C7383_RS19755 or C7383_RS24565 or C7383_RS13720
   Rhea 16172; KEGG R00253; MetaNetX MNXR100024

3. glutaminase, EC 1.4.1.13, 1.4.7.1, 3.5.1.2, 3.5.1.38, 4.3.3.6, 6.3.4.2, 6.3.5.2, 6.3.5.4, 6.3.5.5
   L-glutamine + Water => L-glutamate + Ammonium  (cytoplasm)
   Genes: C7383_RS19935
   Rhea 15892; KEGG R00256; MetaNetX MNXR100030

4. glutamate dehydrogenase (NADP), EC 1.4.1.4
   L-glutamate + Water + Nicotinamide adenine dinucleotide phosphate <=> 2-Oxoglutarate + proton + Nicotinamide adenine dinucleotide phosphate - reduced + Ammonium  (cytoplasm)
   Genes: C7383_RS06785
   MetaNetX MNXR82980

5. L-Glutamate:NADP+ oxidoreductase (transaminating), EC 1.4.1.13
   2 L-glutamate + Nicotinamide adenine dinucleotide phosphate <=> 2-Oxoglutarate + L-glutamine + proton + Nicotinamide adenine dinucleotide phosphate - reduced  (cytoplasm)
   Genes: (C7383_RS18040 or C7383_RS16990 or C7383_RS04790 or C7383_RS02010) and (C7383_RS03185 or C7383_RS10385 or C7383_RS16995)
   MetaNetX MNXR31609

Subsystem: Glutamate metabolism